Enterobacter ludwigii 11894-yvys
================================

Carbohydrate-active enzymes of this genome, by CAZy family (locus or protein name [GenBank protein]).
Taxonomy ID: 299767
Lineage: cellular organisms; Bacteria; Pseudomonadati; Pseudomonadota; Gammaproteobacteria; Enterobacterales; Enterobacteriaceae; Enterobacter; Enterobacter cloacae complex
Glycoside Hydrolases (GH) in 56 proteins; GlycosylTransferases (GT) in 41 proteins; Polysaccharide Lyases (PL) in 2 proteins; Carbohydrate Esterases (CE) in 5 proteins; Carbohydrate-Binding Modules (CBM) in 9 proteins

GH1 (4): LCD46_18460 (BglA) [UOY73001.1]; LCD46_16395 [UOY69637.1]; LCD46_17730 [UOY69880.1]; LCD46_06550 [UOY71973.1]
GH2 (3): LCD46_05085 [UOY71707.1]; LCD46_16235 (EbgA) [UOY69608.1]; LCD46_19105 (LacZ) [UOY70128.1]
GH3 (3): LCD46_08385 (NagZ) [UOY72312.1]; LCD46_09310 [UOY72483.1]; LCD46_14950 (BglX) [UOY72977.1]
GH4 (2): LCD46_00100 [UOY70793.1]; LCD46_09090 [UOY72443.1]
GH5 (1): LCD46_02775 [UOY71278.1]
GH8 (3): LCD46_23125 [UOY73053.1]; LCD46_21565 [UOY70575.1]; LCD46_21525 (BcsZ) [UOY73026.1]
GH13 (3): LCD46_13790 (AmyA) [UOY69162.1]; LCD46_00780 [UOY70922.1]; LCD46_02545 (TreC) [UOY71241.1]
GH18 (1): LCD46_08910 [UOY72409.1]
GH18+CBM5+CBM5 (1): LCD46_06980 [UOY72051.1]
GH19 (1): LCD46_11180 [UOY72831.1]
GH19+CBM73 (1): LCD46_06990 [UOY72053.1]
GH20 (1): LCD46_02565 [UOY71244.1]
GH23 (5): LCD46_16810 (MltF) [UOY69718.1]; LCD46_18725 (MltC) [UOY73003.1]; LCD46_06985 (IagB) [UOY72052.1]; LCD46_12945 (EmtA) [UOY69007.1]; LCD46_03230 (SltY) [UOY71361.1]
GH23+CBM50+CBM50 (1): LCD46_04295 (MltD) [UOY71558.1]
GH24 (2): LCD46_21460 (fragment) [UOY70558.1]; LCD46_08635 [UOY72360.1]
GH31 (2): LCD46_00350 (YicI) [UOY70838.1]; LCD46_06580 [UOY71978.1]
GH32 (2): LCD46_11385 [UOY68725.1]; LCD46_14840 [UOY69351.1]
GH36 (1): LCD46_19900 [UOY70272.1]
GH37 (1): LCD46_21445 [UOY73024.1]
GH38 (1): LCD46_06110 (MngB) [UOY71890.1]
GH43 (1): LCD46_03780 [UOY71467.1]
GH63 (1): LCD46_16255 (YgjK) [UOY69612.1]
GH73 (2): LCD46_00785 [UOY70923.1]; LCD46_08255 (FlgJ) [UOY72286.1]
GH77 (1): LCD46_21230 (MalQ) [UOY70517.1]
GH88 (1): LCD46_07715 [UOY72189.1]
GH102 (1): LCD46_18125 (MltA) [UOY69956.1]
GH103 (1): LCD46_17650 (MltB) [UOY69864.1]
GH127 (1): LCD46_00700 [UOY70906.1]
GH154 (1): LCD46_07705 [UOY72187.1]
GH186 (2): LCD46_08100 (MdoG) [UOY72256.1]; LCD46_10865 [UOY72770.1]
GHnc (2): LCD46_00130 [UOY70798.1]; LCD46_08340 (YceG) [UOY72303.1]
GT2 (12): LCD46_14445 [UOY69280.1]; LCD46_21535 (BcsA) [UOY70571.1]; LCD46_14220 [UOY69237.1]; LCD46_08105 (MdoH) [UOY72257.1]; LCD46_14555 (WcaE) [UOY69300.1]; LCD46_14575 (WcaA) [UOY69304.1]; LCD46_00470 [UOY70861.1]; LCD46_21355 (ArnC) [UOY73021.1]; LCD46_23105 (BcsA) [UOY73049.1]; LCD46_14430 [UOY69277.1]; LCD46_00525 [UOY70872.1]; LCD46_00460 [UOY70859.1]
GT4 (4): LCD46_14500 (WcaL) [UOY69290.1]; LCD46_00475 [UOY70862.1]; LCD46_14530 (WcaI) [UOY69296.1]; LCD46_00480 [UOY70863.1]
GT5 (1): LCD46_21270 (GlgA) [UOY70525.1]
GT9 (3): LCD46_00495 (RfaF) [UOY70866.1]; LCD46_00485 (RfaQ) [UOY70864.1]; LCD46_00490 (RfaC) [UOY70865.1]
GT19 (1): LCD46_04145 (LpxB) [UOY71535.1]
GT20 (1): LCD46_13480 (OtsA) [UOY69111.1]
GT26 (1): LCD46_21850 (RffM) [UOY70620.1]
GT28 (1): LCD46_03680 (MurG) [UOY71447.1]
GT30 (1): LCD46_00465 (WaaA) [UOY70860.1]
GT35 (2): LCD46_21235 (MalP) [UOY70518.1]; LCD46_21265 (GlgP) [UOY70524.1]
GT51 (4): LCD46_16655 (PbpC) [UOY69687.1]; LCD46_03990 (MrcB) [UOY71504.1]; LCD46_20225 (MtgA) [UOY70329.1]; LCD46_21135 (MrcA) [UOY70498.1]
GT56 (1): LCD46_21860 [UOY70622.1]
GT83 (1): LCD46_21340 (ArnT) [UOY70539.1]
GT85 (1): LCD46_11860 [UOY68814.1]
GT119 (2): LCD46_03675 (FtsW) [UOY71446.1]; LCD46_05735 (MrdB) [UOY71829.1]
GT120 (1): LCD46_21855 (WzyE) [UOY70621.1]
GT121 (1): LCD46_00520 [UOY70871.1]
GT132 (1): LCD46_14450 [UOY69281.1]
GTnc (2): LCD46_00530 [UOY70873.1]; LCD46_14565 (WcaC) [UOY69302.1]
PL17 (1): LCD46_06080 [UOY71884.1]
PL38 (1): LCD46_06085 [UOY71885.1]
CE4 (1): LCD46_07770 (PuuE) [UOY72913.1]
CE8 (1): LCD46_06280 [UOY71919.1]
CE9 (2): LCD46_19885 (NagA) [UOY70269.1]; LCD46_05885 (NagA) [UOY71849.1]
CE11 (1): LCD46_03710 (LpxC) [UOY71453.1]
CBM34+GH13 (1): LCD46_04765 (MalZ) [UOY71644.1]
CBM48+GH13 (2): LCD46_21285 (GlgB) [UOY70528.1]; LCD46_21280 (GlgX) [UOY70527.1]
CBM50 (3): LCD46_13280 (MepM) [UOY69072.1]; LCD46_18395 [UOY72999.1]; LCD46_17885 (NlpD) [UOY69910.1]